Tetrahydrofolate interconversion in Ailuropoda melanoleuca

Class: One-carbon metabolism. Proteins placed by automatic annotation (unreviewed entries).

Member: glycine hydroxymethyltransferase (EC 2.1.2.1). Genes: SHMT1 (G1LDK7), SHMT2 (G1LDQ8)
  (6R)-5,10-methylene-5,6,7,8-tetrahydrofolate + glycine + H2O = (6S)-5,6,7,8-tetrahydrofolate + L-serine [RHEA:15481]
Member: methylenetetrahydrofolate reductase (NADPH) (EC 1.5.1.53); methylenetetrahydrofolate reductase [NAD(P)H] (EC 1.5.1.20). Genes: MTHFR (G1LTB1)
  (6S)-5-methyl-5,6,7,8-tetrahydrofolate + NADP(+) = (6R)-5,10-methylene-5,6,7,8-tetrahydrofolate + NADPH + H(+) [RHEA:19817]
Member: formate--tetrahydrofolate ligase (EC 6.3.4.3). Genes: MTHFD1L (G1L9P7)
  (6S)-5,6,7,8-tetrahydrofolate + formate + ATP = (6R)-10-formyltetrahydrofolate + ADP + phosphate [RHEA:20221]
Member: methenyltetrahydrofolate cyclohydrolase (EC 3.5.4.9); formate--tetrahydrofolate ligase (EC 6.3.4.3). Genes: MTHFD1 (G1LB67)
  (6R)-5,10-methenyltetrahydrofolate + H2O = (6R)-10-formyltetrahydrofolate + H(+) [RHEA:23700]
  (6S)-5,6,7,8-tetrahydrofolate + formate + ATP = (6R)-10-formyltetrahydrofolate + ADP + phosphate [RHEA:20221]
Other members. Genes: MTHFD1L (A0A7N5JUQ5)
